L-threonine biosynthesis in Cryobacterium suzukii

Class: Amino-acid biosynthesis. Proteins placed by automatic annotation (unreviewed entries).

Sub-pathway: L-threonine from L-aspartate
Step 1 of 5: aspartate kinase (EC 2.7.2.4). Genes: E3T39_05595 (A0A4R9AGJ3)
  L-aspartate + ATP = 4-phospho-L-aspartate + ADP [RHEA:23776]
Step 2 of 5: aspartate-semialdehyde dehydrogenase (EC 1.2.1.11). Genes: asd (E3T39_05590, A0A4R9AH58)
  L-aspartate 4-semialdehyde + phosphate + NADP(+) = 4-phospho-L-aspartate + NADPH + H(+) [RHEA:24284]
Step 3 of 5: homoserine dehydrogenase (EC 1.1.1.3). Genes: E3T39_10925 (A0A4R9AF21)
  L-homoserine + NAD(+) = L-aspartate 4-semialdehyde + NADH + H(+) [RHEA:15757]
  L-homoserine + NADP(+) = L-aspartate 4-semialdehyde + NADPH + H(+) [RHEA:15761]
Step 4 of 5: homoserine kinase (EC 2.7.1.39). Genes: thrB (E3T39_10915, A0A4V3ISG3)
  L-homoserine + ATP = O-phospho-L-homoserine + ADP + H(+) [RHEA:13985]
Step 5 of 5: threonine synthase (EC 4.2.3.1). Genes: E3T39_10920 (A0A4R9AED2)
  O-phospho-L-homoserine + H2O = L-threonine + phosphate [RHEA:10840]
